Protein homeostasis > ubiquitin-proteasome system > ubiquitin-fold protein conjugation > Cullin-based ubiquitylation complexes > CUL4-DDB1 E3 ubiquitin ligase complexes > COP10-DET1 module > E2 conjugating enzyme variant component COP10
Actinidia chinensis, MapMan bin assignment (PLAZA 5.0)

Identifier: 19.2.2.8.3.3.1
Parent bin: Protein homeostasis > ubiquitin-proteasome system > ubiquitin-fold protein conjugation > Cullin-based ubiquitylation complexes > CUL4-DDB1 E3 ubiquitin ligase complexes > COP10-DET1 module

Genes assigned to this bin (1):
- Actinidia30428
